Pathway: Terpenoid backbone biosynthesis - Corynebacterium lactis
KEGG pathway clw00900
Organism: Corynebacterium lactis (Prokaryotes > Bacteria > Actinomycetota > Corynebacterium)
Genes are placed on KEGG's reference pathway by orthology. The organism may not use every step.
Class: Metabolism > Metabolism of terpenoids and polyketides

C5 isoprenoid biosynthesis, mevalonate pathway (module M00095, complete in this genome)
(1) Acetyl-CoA <=> Acetoacetyl-CoA. 2 Acetyl-CoA <=> CoA + Acetoacetyl-CoA (R00238, EC 2.3.1.9). Catalysed by acetyl-CoA C-acetyltransferase: CLAC_10390, CLAC_02660, CLAC_11660.
(2) Acetoacetyl-CoA + Acetyl-CoA => (S)-3-Hydroxy-3-methylglutaryl-CoA. (S)-3-Hydroxy-3-methylglutaryl-CoA + CoA <=> Acetyl-CoA + H2O + Acetoacetyl-CoA (R01978, EC 2.3.3.10). Catalysed by hydroxymethylglutaryl-CoA synthase: CLAC_02250.
(3) (S)-3-Hydroxy-3-methylglutaryl-CoA => (R)-Mevalonate. (R)-Mevalonate + CoA + 2 NADP+ <=> (S)-3-Hydroxy-3-methylglutaryl-CoA + 2 NADPH + 2 H+ (R02082, EC 1.1.1.34). Catalysed by hydroxymethylglutaryl-CoA reductase (NADPH): CLAC_02245.
(4) (R)-Mevalonate => (R)-5-Phosphomevalonate. ATP + (R)-Mevalonate <=> ADP + (R)-5-Phosphomevalonate (R02245, EC 2.7.1.36). Catalysed by mevalonate kinase: CLAC_02230.
(5) (R)-5-Phosphomevalonate => (R)-5-Diphosphomevalonate. ATP + (R)-5-Phosphomevalonate <=> ADP + (R)-5-Diphosphomevalonate (R03245, EC 2.7.4.2). Catalysed by phosphomevalonate kinase: CLAC_02240.
(6) (R)-5-Diphosphomevalonate => Isopentenyl diphosphate. ATP + (R)-5-Diphosphomevalonate <=> ADP + Orthophosphate + Isopentenyl diphosphate + CO2 (R01121, EC 4.1.1.33). Catalysed by diphosphomevalonate decarboxylase: CLAC_02235.
(7) Isopentenyl diphosphate <=> Dimethylallyl diphosphate (R01123, EC 5.3.3.2). Catalysed by isopentenyl-diphosphate Delta-isomerase: CLAC_02225.

C10-C20 isoprenoid biosynthesis, bacteria (module M00364, complete in this genome)
(1) Dimethylallyl diphosphate + Isopentenyl diphosphate => Geranyl diphosphate. Dimethylallyl diphosphate + Isopentenyl diphosphate <=> Diphosphate + Geranyl diphosphate (R01658, EC 2.5.1.1). Catalysed by geranylgeranyl diphosphate synthase, type I: CLAC_07935.
(2) Geranyl diphosphate + Isopentenyl diphosphate => trans,trans-Farnesyl diphosphate. Geranyl diphosphate + Isopentenyl diphosphate <=> Diphosphate + trans,trans-Farnesyl diphosphate (R02003, EC 2.5.1.10). Catalysed by geranylgeranyl diphosphate synthase, type I: CLAC_07935.
(3) trans,trans-Farnesyl diphosphate + Isopentenyl diphosphate => Geranylgeranyl diphosphate. trans,trans-Farnesyl diphosphate + Isopentenyl diphosphate <=> Diphosphate + Geranylgeranyl diphosphate (R02061, EC 2.5.1.29). Catalysed by geranylgeranyl diphosphate synthase, type I: CLAC_07935.

Further reactions
Geranyl diphosphate + Isopentenyl diphosphate => 2-cis,6-trans-Farnesyl diphosphate. Geranyl diphosphate + Isopentenyl diphosphate <=> 2-cis,6-trans-Farnesyl diphosphate + Diphosphate (R08528, EC 2.5.1.68). Catalysed by short-chain Z-isoprenyl diphosphate synthase: CLAC_08905.
trans,trans-Farnesyl diphosphate => di-trans,poly-cis-Undecaprenyl diphosphate. trans,trans-Farnesyl diphosphate + 8 Isopentenyl diphosphate <=> di-trans,poly-cis-Undecaprenyl diphosphate + 8 Diphosphate (R06447, EC 2.5.1.31). Catalysed by undecaprenyl diphosphate synthase: CLAC_08510.

Modules complete in this genome
C10-C20 isoprenoid biosynthesis, bacteria (M00364)
C10-C20 isoprenoid biosynthesis, archaea (M00365)
C5 isoprenoid biosynthesis, mevalonate pathway (M00095)
